Glycolysis / Gluconeogenesis - Brevibacillus humidisoli
KEGG pathway bhui00010
Organism: Brevibacillus humidisoli (Prokaryotes > Bacteria > Bacilli > Brevibacillus)
Genes are placed on KEGG's reference pathway by orthology. The organism may not use every step.
Class: Metabolism > Carbohydrate metabolism

Glycolysis is the process of converting glucose into pyruvate and generating small amounts of ATP (energy) and NADH (reducing power). It is a central pathway that produces important precursor metabolites: six-carbon compounds of glucose-6P and fructose-6P and three-carbon compounds of glycerone-P, glyceraldehyde-3P, glycerate-3P, phosphoenolpyruvate, and pyruvate. Acetyl-CoA, another important precursor metabolite, is produced by oxidative decarboxylation of pyruvate. When the enzyme genes of this pathway are examined in completely sequenced genomes, the reaction steps of three-carbon compounds from glycerone-P to pyruvate form a conserved core module, which is found in almost all organisms and which sometimes contains operon structures in bacterial genomes. Gluconeogenesis is a synthesis pathway of glucose from noncarbohydrate precursors. It is essentially a reversal of glycolysis with minor variations of alternative paths.

Glycolysis (Embden-Meyerhof pathway), glucose => pyruvate (module M00001, complete in this genome):
Step 1: alpha-D-Glucose => alpha-D-Glucose 6-phosphate. ATP + alpha-D-Glucose <=> ADP + alpha-D-Glucose 6-phosphate (R01786, EC 2.7.1.2). Catalysed by glucokinase: LOK74_00460.
Step 2: alpha-D-Glucose 6-phosphate <=> D-Fructose 6-phosphate (R13199, EC 5.3.1.9). Catalysed by glucose-6-phosphate isomerase: LOK74_01130.
Step 3: D-Fructose 6-phosphate => D-Fructose 1,6-bisphosphate. ATP + D-Fructose 6-phosphate <=> ADP + D-Fructose 1,6-bisphosphate (R00756, EC 2.7.1.11). Catalysed by 6-phosphofructokinase 1: pfkA (LOK74_03015); ATP-dependent phosphofructokinase / diphosphate-dependent phosphofructokinase: LOK74_17925.
Step 4: D-Fructose 1,6-bisphosphate <=> Glycerone phosphate + D-Glyceraldehyde 3-phosphate (R01068, EC 4.1.2.13). Catalysed by fructose-bisphosphate aldolase, class II: LOK74_09355, fba (LOK74_19525).
Step 5: Glycerone phosphate <=> D-Glyceraldehyde 3-phosphate. D-Glyceraldehyde 3-phosphate <=> Glycerone phosphate (R01015, EC 5.3.1.1). Catalysed by triosephosphate isomerase (TIM): tpiA (LOK74_18140).
Step 6: D-Glyceraldehyde 3-phosphate <=> 3-Phospho-D-glyceroyl phosphate. D-Glyceraldehyde 3-phosphate + Orthophosphate + NAD+ <=> 3-Phospho-D-glyceroyl phosphate + NADH + H+ (R01061, EC 1.2.1.12, 1.2.1.59). Catalysed by glyceraldehyde 3-phosphate dehydrogenase (phosphorylating): gap (LOK74_18150); glyceraldehyde-3-phosphate dehydrogenase (NAD(P)+) (phosphorylating): LOK74_03160. Alternatively: D-Glyceraldehyde 3-phosphate + Orthophosphate + NADP+ <=> 3-Phospho-D-glyceroyl phosphate + NADPH + H+ (R01063, EC 1.2.1.59). Catalysed by glyceraldehyde-3-phosphate dehydrogenase (NAD(P)+) (phosphorylating): LOK74_03160.
Step 7: 3-Phospho-D-glyceroyl phosphate <=> 3-Phospho-D-glycerate. ATP + 3-Phospho-D-glycerate <=> ADP + 3-Phospho-D-glyceroyl phosphate (R01512, EC 2.7.2.3). Catalysed by phosphoglycerate kinase: LOK74_18145.
Step 8: 3-Phospho-D-glycerate <=> 2-Phospho-D-glycerate. 2-Phospho-D-glycerate <=> 3-Phospho-D-glycerate (R01518, EC 5.4.2.11, 5.4.2.12). Catalysed by 2,3-bisphosphoglycerate-dependent phosphoglycerate mutase: LOK74_00515; 2,3-bisphosphoglycerate-independent phosphoglycerate mutase: gpmI (LOK74_18135); 2,3-bisphosphoglycerate-dependent phosphoglycerate mutase: LOK74_03250, LOK74_05485.
Step 9: 2-Phospho-D-glycerate <=> Phosphoenolpyruvate. 2-Phospho-D-glycerate <=> Phosphoenolpyruvate + H2O (R00658, EC 4.2.1.11). Catalysed by enolase 1/2/3: eno (LOK74_18130).
Step 10: Phosphoenolpyruvate => Pyruvate. ATP + Pyruvate <=> ADP + Phosphoenolpyruvate (R00200, EC 2.7.1.40). Catalysed by pyruvate kinase: pyk (LOK74_03020).

Gluconeogenesis, oxaloacetate => fructose-6P (module M00003, complete in this genome):
Step 1: Oxaloacetate => Phosphoenolpyruvate. ATP + Oxaloacetate <=> ADP + Phosphoenolpyruvate + CO2 (R00341, EC 4.1.1.49). Catalysed by phosphoenolpyruvate carboxykinase (ATP): pckA (LOK74_16960).
Step 2: Phosphoenolpyruvate <=> 2-Phospho-D-glycerate. Reaction R00658 (eno), as in step 9 of module M00001.
Step 3: 2-Phospho-D-glycerate <=> 3-Phospho-D-glycerate. Reaction R01518 (LOK74_00515, gpmI, LOK74_03250, LOK74_05485), as in step 8 of module M00001.
Step 4: 3-Phospho-D-glycerate <=> 3-Phospho-D-glyceroyl phosphate. Reaction R01512 (LOK74_18145), as in step 7 of module M00001.
Step 5: 3-Phospho-D-glyceroyl phosphate <=> D-Glyceraldehyde 3-phosphate. Reaction R01061 (gap, LOK74_03160), as in step 6 of module M00001. Alternatively: Reaction R01063 (LOK74_03160), as in step 6 of module M00001.
Step 6: D-Glyceraldehyde 3-phosphate <=> Glycerone phosphate. Reaction R01015 (tpiA), as in step 5 of module M00001.
Step 7: Glycerone phosphate + D-Glyceraldehyde 3-phosphate <=> D-Fructose 1,6-bisphosphate. Reaction R01068 (LOK74_09355, fba), as in step 4 of module M00001.
Step 8: D-Fructose 1,6-bisphosphate => D-Fructose 6-phosphate. D-Fructose 1,6-bisphosphate + H2O <=> D-Fructose 6-phosphate + Orthophosphate (R00762, EC 3.1.3.11). Catalysed by fructose-1,6-bisphosphatase II: glpX (LOK74_16690), glpX (LOK74_19510).

Pyruvate oxidation, pyruvate => acetyl-CoA (module M00307, complete in this genome):
Step 1: Pyruvate + Thiamin diphosphate => 2-(alpha-Hydroxyethyl)thiamine diphosphate. Pyruvate + Thiamin diphosphate <=> 2-(alpha-Hydroxyethyl)thiamine diphosphate + CO2 (R00014, EC 1.2.4.1). Catalysed by pyruvate dehydrogenase E1 component subunit alpha: pdhA (LOK74_07170); pyruvate dehydrogenase E1 component subunit beta: LOK74_07175.
Step 2: 2-(alpha-Hydroxyethyl)thiamine diphosphate + Enzyme N6-(lipoyl)lysine <=> [Dihydrolipoyllysine-residue acetyltransferase] S-acetyldihydrolipoyllysine + Thiamin diphosphate (R03270, EC 1.2.4.1). Catalysed by pyruvate dehydrogenase E1 component subunit alpha: pdhA; pyruvate dehydrogenase E1 component subunit beta: LOK74_07175.
Step 3: [Dihydrolipoyllysine-residue acetyltransferase] S-acetyldihydrolipoyllysine <=> Acetyl-CoA + Enzyme N6-(dihydrolipoyl)lysine. Acetyl-CoA + Enzyme N6-(dihydrolipoyl)lysine <=> CoA + [Dihydrolipoyllysine-residue acetyltransferase] S-acetyldihydrolipoyllysine (R02569, EC 2.3.1.12). Catalysed by pyruvate dehydrogenase E2 component (dihydrolipoyllysine-residue acetyltransferase): LOK74_07180, LOK74_07670, LOK74_16415, LOK74_23250.
  Alternative to steps 1-3: Pyruvate => Acetyl-CoA. Pyruvate + CoA + NAD+ <=> Acetyl-CoA + CO2 + NADH + H+ (R00209, EC 1.2.1.104). Catalysed by pyruvate dehydrogenase E1 component subunit alpha: pdhA; pyruvate dehydrogenase E1 component subunit beta: LOK74_07175; dihydrolipoyl dehydrogenase: lpdA (LOK74_07185), lpdA (LOK74_07675), lpdA (LOK74_10500), lpdA (LOK74_16410), lpdA (LOK74_23255); pyruvate dehydrogenase E2 component (dihydrolipoyllysine-residue acetyltransferase): LOK74_07180, LOK74_07670, LOK74_16415, LOK74_23250. Alternatively: 2 Reduced ferredoxin + Acetyl-CoA + CO2 + 2 H+ <=> 2 Oxidized ferredoxin + Pyruvate + CoA (R01196, EC 1.2.7.1, 1.2.7.11). Catalysed by pyruvate ferredoxin oxidoreductase alpha subunit: LOK74_16295; pyruvate ferredoxin oxidoreductase gamma subunit: LOK74_16300; 2-oxoglutarate/2-oxoacid ferredoxin oxidoreductase subunit alpha: LOK74_06885; 2-oxoglutarate/2-oxoacid ferredoxin oxidoreductase subunit beta: LOK74_06890.
Step 4: Enzyme N6-(dihydrolipoyl)lysine <=> Enzyme N6-(lipoyl)lysine. Enzyme N6-(dihydrolipoyl)lysine + NAD+ <=> Enzyme N6-(lipoyl)lysine + NADH + H+ (R07618, EC 1.8.1.4). Catalysed by dihydrolipoyl dehydrogenase: lpdA.

Further reactions:
  beta-D-Glucose => beta-D-Glucose 6-phosphate. ATP + beta-D-Glucose <=> ADP + beta-D-Glucose 6-phosphate (R01600, EC 2.7.1.2). Catalysed by glucokinase: LOK74_00460.
  alpha-D-Glucose 6-phosphate <=> beta-D-Glucose 6-phosphate (R02739, EC 5.3.1.9). Catalysed by glucose-6-phosphate isomerase: LOK74_01130.
  alpha-D-Glucose 6-phosphate <=> beta-D-Fructose 6-phosphate (R02740, EC 5.3.1.9). Catalysed by glucose-6-phosphate isomerase: LOK74_01130.
  D-Fructose 6-phosphate <=> D-Fructose 1,6-bisphosphate. Diphosphate + D-Fructose 6-phosphate <=> Orthophosphate + D-Fructose 1,6-bisphosphate (R00764, EC 2.7.1.90). Catalysed by ATP-dependent phosphofructokinase / diphosphate-dependent phosphofructokinase: LOK74_17925.
  Acetate => Acetyl-CoA. ATP + Acetate + CoA <=> AMP + Diphosphate + Acetyl-CoA (R00235, EC 6.2.1.1). Catalysed by acetyl-CoA synthetase: LOK74_04670, LOK74_08400, acsA (LOK74_11640).
  Acetaldehyde <=> Acetate. Acetaldehyde + NADP+ + H2O <=> Acetate + NADPH + H+ (R00711, EC 1.2.1.-). Catalysed by aldehyde dehydrogenase: LOK74_00410, LOK74_16455.
  Ethanol <=> Acetaldehyde. Ethanol + NAD+ <=> Acetaldehyde + NADH + H+ (R00754, EC 1.1.1.1). Catalysed by S-(hydroxymethyl)glutathione dehydrogenase / alcohol dehydrogenase: LOK74_08395; alcohol dehydrogenase, propanol-preferring: adhP (LOK74_00405).
  D-Glucose 1-phosphate <=> alpha-D-Glucose 6-phosphate (R00959, EC 5.4.2.2). Catalysed by phosphoglucomutase: LOK74_08670, LOK74_16330.
  D-Glucose => alpha-D-Glucose 6-phosphate. Protein N(pi)-phospho-L-histidine + D-Glucose <=> Protein histidine + alpha-D-Glucose 6-phosphate (R02738, EC 2.7.1.199). Catalysed by sugar PTS system EIIA component: LOK74_21520.
  Salicin => Salicin 6-phosphate. Protein N(pi)-phospho-L-histidine + Salicin <=> Protein histidine + Salicin 6-phosphate (R04394, EC 2.7.1.-). Catalysed by sugar PTS system EIIA component: LOK74_21520.
  Salicin 6-phosphate => beta-D-Glucose 6-phosphate. Salicin 6-phosphate + H2O <=> Salicyl alcohol + beta-D-Glucose 6-phosphate (R05134, EC 3.2.1.86). Catalysed by 6-phospho-beta-glucosidase: LOK74_03465; 6-phospho-beta-glucosidase: LOK74_09130.
  Arbutin => Arbutin 6-phosphate. Protein N(pi)-phospho-L-histidine + Arbutin <=> Protein histidine + Arbutin 6-phosphate (R05132, EC 2.7.1.-). Catalysed by sugar PTS system EIIA component: LOK74_21520.
  Arbutin 6-phosphate => beta-D-Glucose 6-phosphate. Arbutin 6-phosphate + H2O <=> Hydroquinone + beta-D-Glucose 6-phosphate (R05133, EC 3.2.1.86). Catalysed by 6-phospho-beta-glucosidase: LOK74_03465; 6-phospho-beta-glucosidase: LOK74_09130.

Modules complete in this genome:
  Glycolysis, core module involving three-carbon compounds (M00002)
  Gluconeogenesis, oxaloacetate => fructose-6P (M00003)
  Glycolysis (Embden-Meyerhof pathway), glucose => pyruvate (M00001)
  Pyruvate oxidation, pyruvate => acetyl-CoA (M00307)
